Protein homeostasis > autophagy > phagophore expansion > ATG8/12-activating E1 protein (ATG7)
Chenopodium quinoa, MapMan bin assignment (PLAZA 5.0)

Identifier: 19.3.3.2
Parent bin: Protein homeostasis > autophagy > phagophore expansion

Genes assigned to this bin (2):
- AUR62031177
- AUR62036593
